Proteasomal Pup-dependent pathway in Planotetraspora thailandica

Class: Protein degradation. Proteins placed by automatic annotation (unreviewed entries).

Other members. Genes: pafA (Pth03_02010, A0A8J3UUW3), prcA (Pth03_02000, A0A8J3UYI3), prcB (Pth03_01990, A0A8J3V867), pup (Pth03_01910, A0A8J3XRA5)
